Organism: Marchantia polymorpha
Source: MapMan bin assignment (MapMan store resource 538)

Genes assigned to this bin (1):
- mapoly0054s0102

MapMan bin: Coenzyme metabolism > tetrahydrofolate metabolism > pterin biosynthesis > GTP-cyclohydrolase (GCH1)
Identifier: 7.5.2.1
Parent bin: Coenzyme metabolism > tetrahydrofolate metabolism > pterin biosynthesis
